Pathway: Purine metabolism - Azospirillum oryzae
KEGG pathway aoz00230
Organism: Azospirillum oryzae (Prokaryotes > Bacteria > Alphaproteobacteria > Azospirillum)
Genes are placed on KEGG's reference pathway by orthology. The organism may not use every step.
Only part of this genome's gene assignments is listed here.
Class: Metabolism > Nucleotide metabolism

De novo purine biosynthesis, PRPP + glutamine => IMP (module M00048, complete in this genome)
Step 1: 5-Phospho-alpha-D-ribose 1-diphosphate + L-Glutamine => 5-Phosphoribosylamine. 5-Phosphoribosylamine + Diphosphate + L-Glutamate <=> L-Glutamine + 5-Phospho-alpha-D-ribose 1-diphosphate + H2O (R01072, EC 2.4.2.14). Catalysed by amidophosphoribosyltransferase: HUE56_18655.
Step 2: 5-Phosphoribosylamine => 5'-Phosphoribosylglycinamide. ATP + 5-Phosphoribosylamine + Glycine <=> ADP + Orthophosphate + 5'-Phosphoribosylglycinamide (R04144, EC 6.3.4.13). Catalysed by phosphoribosylamine---glycine ligase: purD (HUE56_14470).
Step 3: 5'-Phosphoribosylglycinamide => 5'-Phosphoribosyl-N-formylglycinamide. 10-Formyltetrahydrofolate + 5'-Phosphoribosylglycinamide <=> Tetrahydrofolate + 5'-Phosphoribosyl-N-formylglycinamide (R04325, EC 2.1.2.2). Catalysed by phosphoribosylglycinamide formyltransferase 1: HUE56_17990. Alternatively: Formate + ATP + 5'-Phosphoribosylglycinamide <=> ADP + Orthophosphate + 5'-Phosphoribosyl-N-formylglycinamide (R06974, EC 6.3.1.21). Catalysed by phosphoribosylglycinamide formyltransferase 2: purT (HUE56_02365).
Step 4: 5'-Phosphoribosyl-N-formylglycinamide => 2-(Formamido)-N1-(5'-phosphoribosyl)acetamidine. ATP + 5'-Phosphoribosyl-N-formylglycinamide + L-Glutamine + H2O <=> ADP + Orthophosphate + 2-(Formamido)-N1-(5'-phosphoribosyl)acetamidine + L-Glutamate (R04463, EC 6.3.5.3). Catalysed by phosphoribosylformylglycinamidine synthase subunit PurS: purS (HUE56_20595); phosphoribosylformylglycinamidine synthase subunit PurQ / glutaminase: purQ (HUE56_13200); phosphoribosylformylglycinamidine synthase subunit PurL: purL (HUE56_13205).
Step 5: 2-(Formamido)-N1-(5'-phosphoribosyl)acetamidine => Aminoimidazole ribotide. ATP + 2-(Formamido)-N1-(5'-phosphoribosyl)acetamidine <=> ADP + Orthophosphate + Aminoimidazole ribotide (R04208, EC 6.3.3.1). Catalysed by phosphoribosylformylglycinamidine cyclo-ligase: HUE56_17985.
Step 6: Aminoimidazole ribotide => 5-Carboxyamino-1-(5-phospho-D-ribosyl)imidazole. ATP + Aminoimidazole ribotide + HCO3- <=> ADP + Orthophosphate + 5-Carboxyamino-1-(5-phospho-D-ribosyl)imidazole (R07404, EC 6.3.4.18). Catalysed by 5-(carboxyamino)imidazole ribonucleotide synthase: HUE56_15790.
Step 7: 5-Carboxyamino-1-(5-phospho-D-ribosyl)imidazole <=> 1-(5-Phospho-D-ribosyl)-5-amino-4-imidazolecarboxylate (R07405, EC 5.4.99.18). Catalysed by 5-(carboxyamino)imidazole ribonucleotide mutase: purE (HUE56_15795).
Step 8: 1-(5-Phospho-D-ribosyl)-5-amino-4-imidazolecarboxylate <=> 1-(5'-Phosphoribosyl)-5-amino-4-(N-succinocarboxamide)-imidazole. ATP + 1-(5-Phospho-D-ribosyl)-5-amino-4-imidazolecarboxylate + L-Aspartate <=> ADP + Orthophosphate + 1-(5'-Phosphoribosyl)-5-amino-4-(N-succinocarboxamide)-imidazole (R04591, EC 6.3.2.6). Catalysed by phosphoribosylaminoimidazole-succinocarboxamide synthase: HUE56_05490, HUE56_20600.
Step 9: 1-(5'-Phosphoribosyl)-5-amino-4-(N-succinocarboxamide)-imidazole <=> 1-(5'-Phosphoribosyl)-5-amino-4-imidazolecarboxamide. 1-(5'-Phosphoribosyl)-5-amino-4-(N-succinocarboxamide)-imidazole <=> Fumarate + 1-(5'-Phosphoribosyl)-5-amino-4-imidazolecarboxamide (R04559, EC 4.3.2.2). Catalysed by adenylosuccinate lyase: HUE56_20445.
Step 10: 1-(5'-Phosphoribosyl)-5-amino-4-imidazolecarboxamide => 1-(5'-Phosphoribosyl)-5-formamido-4-imidazolecarboxamide. 10-Formyltetrahydrofolate + 1-(5'-Phosphoribosyl)-5-amino-4-imidazolecarboxamide <=> Tetrahydrofolate + 1-(5'-Phosphoribosyl)-5-formamido-4-imidazolecarboxamide (R04560, EC 2.1.2.3). Catalysed by phosphoribosylaminoimidazolecarboxamide formyltransferase / IMP cyclohydrolase: purH (HUE56_11435).
Step 11: 1-(5'-Phosphoribosyl)-5-formamido-4-imidazolecarboxamide <=> IMP. IMP + H2O <=> 1-(5'-Phosphoribosyl)-5-formamido-4-imidazolecarboxamide (R01127, EC 3.5.4.10). Catalysed by phosphoribosylaminoimidazolecarboxamide formyltransferase / IMP cyclohydrolase: purH.

Adenine ribonucleotide degradation, AMP => Urate (module M00958, complete in this genome)
Step 1: AMP => IMP. Reaction R00181.
Step 2: IMP => Inosine. IMP + H2O <=> Inosine + Orthophosphate (R01126, EC 3.1.3.5). Catalysed by 5'/3'-nucleotidase: surE (HUE56_17305); 5'-nucleotidase / UDP-sugar diphosphatase: HUE56_24410, HUE56_28405.
Step 3: From the substrate of step 1: AMP => Adenosine. AMP + H2O <=> Adenosine + Orthophosphate (R00183, EC 3.1.3.5). Catalysed by 5'/3'-nucleotidase: surE; 5'-nucleotidase / UDP-sugar diphosphatase: HUE56_24410, HUE56_28405.
Step 4: Adenosine => Inosine. Adenosine + H2O <=> Inosine + Ammonia (R01560, EC 3.5.4.4). Catalysed by adenosine deaminase: HUE56_09335; purine-nucleoside/S-methyl-5'-thioadenosine phosphorylase / adenosine deaminase: pgeF (HUE56_13495).
Step 5: Inosine <=> Hypoxanthine. Inosine + Orthophosphate <=> Hypoxanthine + alpha-D-Ribose 1-phosphate (R01863, EC 2.4.2.1). Catalysed by purine-nucleoside phosphorylase: HUE56_27675; purine-nucleoside/S-methyl-5'-thioadenosine phosphorylase / adenosine deaminase: pgeF.
Step 6: Hypoxanthine => Xanthine. Hypoxanthine + NAD+ + H2O <=> Xanthine + NADH + H+ (R01768, EC 1.17.1.4). Catalysed by xanthine dehydrogenase YagR molybdenum-binding subunit: HUE56_25230; xanthine dehydrogenase YagS FAD-binding subunit: HUE56_25225; xanthine dehydrogenase small subunit: xdhA (HUE56_01960); xanthine dehydrogenase YagT iron-sulfur-binding subunit: HUE56_25220.
Step 7: Xanthine => Urate. Xanthine + NAD+ + H2O <=> Urate + NADH + H+ (R02103, EC 1.17.1.4). Catalysed by xanthine dehydrogenase YagR molybdenum-binding subunit: HUE56_25230; xanthine dehydrogenase YagS FAD-binding subunit: HUE56_25225; xanthine dehydrogenase small subunit: xdhA; xanthine dehydrogenase YagT iron-sulfur-binding subunit: HUE56_25220.

Guanine ribonucleotide biosynthesis, IMP => GDP,GTP (module M00050, complete in this genome)
Step 1: IMP => Xanthosine 5'-phosphate. IMP + NAD+ + H2O <=> Xanthosine 5'-phosphate + NADH + H+ (R01130, EC 1.1.1.205). Catalysed by IMP dehydrogenase: guaB (HUE56_14180).
Step 2: Xanthosine 5'-phosphate => GMP. ATP + Xanthosine 5'-phosphate + Ammonia <=> AMP + Diphosphate + GMP (R01230, EC 6.3.5.2). Catalysed by GMP synthase (glutamine-hydrolysing): guaA (HUE56_15980). Alternatively: ATP + Xanthosine 5'-phosphate + L-Glutamine + H2O <=> AMP + Diphosphate + GMP + L-Glutamate (R01231, EC 6.3.5.2). Catalysed by GMP synthase (glutamine-hydrolysing): guaA.
Step 3: GMP <=> GDP. ATP + GMP <=> ADP + GDP (R00332, EC 2.7.4.8). Catalysed by guanylate kinase: gmk (HUE56_18300).
Step 4: GDP <=> GTP. ATP + GDP <=> ADP + GTP (R00330, EC 2.7.4.6). Catalysed by nucleoside-diphosphate kinase: ndk (HUE56_15480).

Adenine ribonucleotide biosynthesis, IMP => ADP,ATP (module M00049, complete in this genome)
Step 1: IMP => N6-(1,2-Dicarboxyethyl)-AMP. GTP + IMP + L-Aspartate <=> GDP + Orthophosphate + N6-(1,2-Dicarboxyethyl)-AMP (R01135, EC 6.3.4.4). Catalysed by adenylosuccinate synthase: HUE56_03420.
Step 2: N6-(1,2-Dicarboxyethyl)-AMP => AMP. N6-(1,2-Dicarboxyethyl)-AMP <=> Fumarate + AMP (R01083, EC 4.3.2.2). Catalysed by adenylosuccinate lyase: HUE56_20445.
Step 3: AMP <=> ADP. ATP + AMP <=> 2 ADP (R00127, EC 2.7.4.3). Catalysed by adenylate kinase: HUE56_20745.
Step 4: ADP <=> ATP. ATP + NDP <=> ADP + Nucleoside triphosphate (R00331, EC 2.7.4.6). Catalysed by nucleoside-diphosphate kinase: ndk.

Guanine ribonucleotide degradation, GMP => Urate (module M00959, complete in this genome)
Step 1: GMP => Guanosine. GMP + H2O <=> Guanosine + Orthophosphate (R01227, EC 3.1.3.5). Catalysed by 5'/3'-nucleotidase: surE; 5'-nucleotidase / UDP-sugar diphosphatase: HUE56_24410, HUE56_28405.
Step 2: Guanosine <=> Guanine. Guanosine + Orthophosphate <=> Guanine + alpha-D-Ribose 1-phosphate (R02147, EC 2.4.2.1). Catalysed by purine-nucleoside phosphorylase: HUE56_27675; purine-nucleoside/S-methyl-5'-thioadenosine phosphorylase / adenosine deaminase: pgeF.
Step 3: Guanine => Xanthine. Guanine + H2O <=> Xanthine + Ammonia (R01676, EC 3.5.4.3). Catalysed by guanine deaminase: guaD (HUE56_05035).
Step 4: Xanthine => Urate. Reaction R02103 (HUE56_25230, HUE56_25225, xdhA, HUE56_25220), as in step 7 of module M00958.

Deoxyribonucleotide biosynthesis, ADP/GDP/CDP/UDP => dATP/dGTP/dCTP/dUTP (module M00053, partly present)
Step 1: ADP => dADP. dADP + Thioredoxin disulfide + H2O <=> Thioredoxin + ADP (R02017, EC 1.17.4.1). Catalysed by ribonucleoside-diphosphate reductase alpha chain: HUE56_11715.
Step 2: dADP <=> dATP. ATP + dADP <=> ADP + dATP (R01137, EC 2.7.4.6). Catalysed by nucleoside-diphosphate kinase: ndk.
Step 3: New starting compound: GDP => dGDP. dGDP + Thioredoxin disulfide + H2O <=> GDP + Thioredoxin (R02019, EC 1.17.4.1). Catalysed by ribonucleoside-diphosphate reductase alpha chain: HUE56_11715.
Step 4: dGDP <=> dGTP. ATP + dGDP <=> ADP + dGTP (R01857, EC 2.7.4.6). Catalysed by nucleoside-diphosphate kinase: ndk.
Step 5: New starting compound: CDP => dCDP. dCDP + Thioredoxin disulfide + H2O <=> Thioredoxin + CDP (R02024, EC 1.17.4.1). Catalysed by ribonucleoside-diphosphate reductase alpha chain: HUE56_11715.
Step 6: dCDP => dCTP. ATP + dCDP <=> ADP + dCTP (R02326, EC 2.7.4.6). Catalysed by nucleoside-diphosphate kinase: ndk.
Step 7: New starting compound: UDP => dUDP. dUDP + Thioredoxin disulfide + H2O <=> Thioredoxin + UDP (R02018, EC 1.17.4.1). Catalysed by ribonucleoside-diphosphate reductase alpha chain: HUE56_11715.
Step 8: dUDP => dUTP. ATP + dUDP <=> ADP + dUTP (R02331, EC 2.7.4.6). Catalysed by nucleoside-diphosphate kinase: ndk.

Purine degradation, xanthine => urea (module M00546, partly present)
Step 1: Xanthine => Urate. Reaction R02103 (HUE56_25230, HUE56_25225, xdhA, HUE56_25220), as in step 7 of module M00958.
Step 2: Urate => 5-Hydroxyisourate. Reaction R02106 or R09514.
Step 3: 5-Hydroxyisourate => 5-Hydroxy-2-oxo-4-ureido-2,5-dihydro-1H-imidazole-5-carboxylate. 5-Hydroxyisourate + H2O <=> 5-Hydroxy-2-oxo-4-ureido-2,5-dihydro-1H-imidazole-5-carboxylate (R06601, EC 3.5.2.17). Catalysed by 5-hydroxyisourate hydrolase: uraH (HUE56_27275).
Step 4: 5-Hydroxy-2-oxo-4-ureido-2,5-dihydro-1H-imidazole-5-carboxylate => (S)-Allantoin. 5-Hydroxy-2-oxo-4-ureido-2,5-dihydro-1H-imidazole-5-carboxylate <=> (S)-Allantoin + CO2 (R06604, EC 4.1.1.97). Catalysed by 2-oxo-4-hydroxy-4-carboxy-5-ureidoimidazoline decarboxylase: uraD (HUE56_27265).
Step 5: (S)-Allantoin <=> Allantoate. (S)-Allantoin + H2O <=> Allantoate (R02425, EC 3.5.2.5). Catalysed by allantoinase: puuE (HUE56_27270).
Step 6: Allantoate <=> Urea. Reaction R02422.

Further reactions
- D-Ribose 5-phosphate => 5-Phospho-alpha-D-ribose 1-diphosphate. ATP + D-Ribose 5-phosphate <=> AMP + 5-Phospho-alpha-D-ribose 1-diphosphate (R01049, EC 2.7.6.1). Catalysed by ribose-phosphate pyrophosphokinase: HUE56_13490, prs (HUE56_24090), HUE56_25570.
- 1-(5'-Phosphoribosyl)-5-amino-4-imidazolecarboxamide <=> 5-Amino-4-imidazolecarboxyamide. 1-(5'-Phosphoribosyl)-5-amino-4-imidazolecarboxamide + Diphosphate <=> 5-Amino-4-imidazolecarboxyamide + 5-Phospho-alpha-D-ribose 1-diphosphate (R04378, EC 2.4.2.7). Catalysed by adenine phosphoribosyltransferase: HUE56_24160.
- AMP => Adenine. AMP + H2O <=> Adenine + D-Ribose 5-phosphate (R00182, EC 3.2.2.4). Catalysed by AMP nucleosidase: HUE56_19855.
- Adenine => Hypoxanthine. Adenine + H2O <=> Hypoxanthine + Ammonia (R01244, EC 3.5.4.2). Catalysed by adenine deaminase: ade (HUE56_24205).
- Adenine <=> Deoxyadenosine. Deoxyadenosine + Orthophosphate <=> Adenine + 2-Deoxy-D-ribose 1-phosphate (R02557, EC 2.4.2.1). Catalysed by purine-nucleoside phosphorylase: HUE56_27675.
- dAMP <=> dADP. ATP + dAMP <=> ADP + dADP (R01547, EC 2.7.4.3). Catalysed by adenylate kinase: HUE56_20745.
- dAMP <=> Deoxyadenosine. dAMP + H2O <=> Deoxyadenosine + Orthophosphate (R02088, EC 3.1.3.5, 3.1.3.89). Catalysed by 5'/3'-nucleotidase: surE; 5'-nucleotidase: HUE56_25010; 5'-nucleotidase / UDP-sugar diphosphatase: HUE56_24410, HUE56_28405.
- Deoxyadenosine => Deoxyinosine. Deoxyadenosine + H2O <=> Deoxyinosine + Ammonia (R02556, EC 3.5.4.4). Catalysed by adenosine deaminase: HUE56_09335.
- Deoxyinosine <=> Hypoxanthine. Deoxyinosine + Orthophosphate <=> Hypoxanthine + 2-Deoxy-D-ribose 1-phosphate (R02748, EC 2.4.2.1). Catalysed by purine-nucleoside phosphorylase: HUE56_27675.
- AMP <=> Adenine. AMP + Diphosphate <=> Adenine + 5-Phospho-alpha-D-ribose 1-diphosphate (R00190, EC 2.4.2.7). Catalysed by adenine phosphoribosyltransferase: HUE56_24160.
- Adenosine <=> Adenine. Adenosine + Orthophosphate <=> Adenine + alpha-D-Ribose 1-phosphate (R01561, EC 2.4.2.1). Catalysed by purine-nucleoside phosphorylase: HUE56_27675; purine-nucleoside/S-methyl-5'-thioadenosine phosphorylase / adenosine deaminase: pgeF.
- Xanthine => Xanthosine 5'-phosphate. Xanthosine 5'-phosphate + Diphosphate <=> Xanthine + 5-Phospho-alpha-D-ribose 1-diphosphate (R02142, EC 2.4.2.22). Catalysed by xanthine phosphoribosyltransferase: gpt (HUE56_09465).
- Xanthosine 5'-phosphate => Xanthosine. Xanthosine 5'-phosphate + H2O <=> Xanthosine + Orthophosphate (R02719, EC 3.1.3.5). Catalysed by 5'/3'-nucleotidase: surE; 5'-nucleotidase / UDP-sugar diphosphatase: HUE56_24410, HUE56_28405.
- Xanthosine <=> Xanthine. Xanthosine + Orthophosphate <=> Xanthine + alpha-D-Ribose 1-phosphate (R02297, EC 2.4.2.1). Catalysed by purine-nucleoside phosphorylase: HUE56_27675.
- Allantoate => (S)-Ureidoglycine. Allantoate + H2O <=> (S)-Ureidoglycine + Ammonia + CO2 (R02423, EC 3.5.3.9). Catalysed by allantoate deiminase: HUE56_23935.
- Urea => HCO3- + Ammonia. Urea + 2 H2O <=> HCO3- + 2 Ammonia (R13420, EC 3.5.1.5). Catalysed by urease subunit alpha: ureC (HUE56_13680); urease subunit beta: HUE56_13675; urease subunit gamma: HUE56_13670.
- ATP => AMP. ATP + H2O <=> AMP + Diphosphate (R00087, EC 3.6.1.9). Catalysed by nucleoside triphosphate diphosphatase: mazG (HUE56_02775).
- ATP => 3',5'-Cyclic AMP. ATP <=> 3',5'-Cyclic AMP + Diphosphate (R00089, EC 4.6.1.1). Catalysed by adenylate cyclase: HUE56_03400, HUE56_10050, HUE56_13420.
- 3',5'-Cyclic AMP => AMP. 3',5'-Cyclic AMP + H2O <=> AMP (R00191, EC 3.1.4.53). Catalysed by 3',5'-cyclic-AMP phosphodiesterase: HUE56_25180.
- GMP => IMP. IMP + Ammonia + NADP+ <=> GMP + NADPH + H+ (R01134, EC 1.7.1.7). Catalysed by GMP reductase: HUE56_22940.
- Guanine => GMP. GMP + Diphosphate <=> Guanine + 5-Phospho-alpha-D-ribose 1-diphosphate (R01229, EC 2.4.2.22). Catalysed by xanthine phosphoribosyltransferase: gpt.
- dGTP => dGMP. dGTP + H2O <=> dGMP + Diphosphate (R01855, EC 3.6.1.-). Catalysed by XTP/dITP diphosphohydrolase: rdgB (HUE56_10320).
- dGMP <=> Deoxyguanosine. dGMP + H2O <=> Deoxyguanosine + Orthophosphate (R01968, EC 3.1.3.5, 3.1.3.89). Catalysed by 5'/3'-nucleotidase: surE; 5'-nucleotidase: HUE56_25010; 5'-nucleotidase / UDP-sugar diphosphatase: HUE56_24410, HUE56_28405.
- dGMP <=> dGDP. ATP + dGMP <=> ADP + dGDP (R02090, EC 2.7.4.8). Catalysed by guanylate kinase: gmk.
- N6-Succino-2-amino-2'-deoxyadenylate => dZMP. N6-Succino-2-amino-2'-deoxyadenylate <=> dZMP + Fumarate (R12851, EC 4.3.2.2). Catalysed by adenylosuccinate lyase: HUE56_20445.
- dZMP => dZDP. dZMP + ATP <=> dZDP + ADP (R12852, EC 2.7.4.8). Catalysed by guanylate kinase: gmk.
- dZDP => dZTP. dZDP + ATP <=> dZTP + ADP (R12853, EC 2.7.4.6). Catalysed by nucleoside-diphosphate kinase: ndk.
- Deoxyguanosine <=> Guanine. Deoxyguanosine + Orthophosphate <=> Guanine + 2-Deoxy-D-ribose 1-phosphate (R01969, EC 2.4.2.1). Catalysed by purine-nucleoside phosphorylase: HUE56_27675.
- dGTP => Deoxyguanosine. dGTP + H2O <=> Deoxyguanosine + Triphosphate (R01856, EC 3.1.5.1). Catalysed by dGTPase: HUE56_27910.
- GTP => GMP. GTP + H2O <=> GMP + Diphosphate (R00426, EC 3.6.1.9). Catalysed by nucleoside triphosphate diphosphatase: mazG.
- GTP => Guanosine 3'-diphosphate 5'-triphosphate. ATP + GTP <=> AMP + Guanosine 3'-diphosphate 5'-triphosphate (R00429, EC 2.7.6.5). Catalysed by GTP diphosphokinase / guanosine-3',5'-bis(diphosphate) 3'-diphosphatase: HUE56_16015, HUE56_18615.
- Guanosine 3'-diphosphate 5'-triphosphate <=> Guanosine 3',5'-bis(diphosphate). Guanosine 3'-diphosphate 5'-triphosphate + H2O <=> Guanosine 3',5'-bis(diphosphate) + Orthophosphate (R03409, EC 3.6.1.11, 3.6.1.40). Catalysed by exopolyphosphatase / guanosine-5'-triphosphate,3'-diphosphate pyrophosphatase: HUE56_14170, HUE56_17190.
- Guanosine 3',5'-bis(diphosphate) <=> GDP. Guanosine 3',5'-bis(diphosphate) + H2O <=> GDP + Diphosphate (R00336, EC 3.1.7.2). Catalysed by GTP diphosphokinase / guanosine-3',5'-bis(diphosphate) 3'-diphosphatase: HUE56_16015, HUE56_18615.
- GTP => 3',5'-Cyclic GMP. GTP <=> 3',5'-Cyclic GMP + Diphosphate (R00434, EC 4.6.1.1). Catalysed by adenylate cyclase: HUE56_03400, HUE56_10050, HUE56_13420.
- IDP <=> ITP. ATP + IDP <=> ADP + ITP (R00722, EC 2.7.4.6). Catalysed by nucleoside-diphosphate kinase: ndk.
- ITP => IMP. ITP + H2O <=> IMP + Diphosphate (R00720, EC 3.6.1.66). Catalysed by XTP/dITP diphosphohydrolase: rdgB; nucleoside triphosphate diphosphatase: mazG.
- ADP-ribose => D-Ribose 5-phosphate. ADP-ribose + H2O <=> AMP + D-Ribose 5-phosphate (R01054, EC 3.6.1.13, 3.6.1.-). Catalysed by ADP-ribose diphosphatase: HUE56_01030, HUE56_12460, HUE56_18055, HUE56_18675.
- XTP => Xanthosine 5'-phosphate. XTP + H2O <=> Xanthosine 5'-phosphate + Diphosphate (R02720, EC 3.6.1.66). Catalysed by XTP/dITP diphosphohydrolase: rdgB.
- dIDP <=> dITP. ATP + dIDP <=> ADP + dITP (R03530, EC 2.7.4.6). Catalysed by nucleoside-diphosphate kinase: ndk.
- dITP => 2'-Deoxyinosine 5'-phosphate. dITP + H2O <=> 2'-Deoxyinosine 5'-phosphate + Diphosphate (R03531, EC 3.6.1.66). Catalysed by XTP/dITP diphosphohydrolase: rdgB.
- 2',3'-Cyclic AMP => 3'-AMP. 2',3'-Cyclic AMP + H2O <=> 3'-AMP (R03537, EC 3.1.4.16). Catalysed by 2',3'-cyclic-nucleotide 2'-phosphodiesterase: HUE56_19345.
- 3'-AMP => Adenosine. 3'-AMP + H2O <=> Adenosine + Orthophosphate (R01562, EC 3.1.3.6). Catalysed by 5'/3'-nucleotidase: surE.
- 2',3'-Cyclic GMP => Guanosine 3'-phosphate. 2',3'-Cyclic GMP + H2O <=> Guanosine 3'-phosphate (R05135, EC 3.1.4.16). Catalysed by 2',3'-cyclic-nucleotide 2'-phosphodiesterase: HUE56_19345.
- Guanosine 3'-phosphate => Guanosine. Guanosine 3'-phosphate + H2O <=> Guanosine + Orthophosphate (R02148, EC 3.1.3.6). Catalysed by 5'/3'-nucleotidase: surE.
- Sulfate => Adenylyl sulfate. ATP + Sulfate <=> Diphosphate + Adenylyl sulfate (R00529, EC 2.7.7.4). Catalysed by bifunctional enzyme CysN/CysC: cysN (HUE56_00060), cysC (HUE56_19560); sulfate adenylyltransferase subunit 2: cysD (HUE56_00055), HUE56_19555.
- Adenylyl sulfate => 3'-Phosphoadenylyl sulfate. ATP + Adenylyl sulfate <=> ADP + 3'-Phosphoadenylyl sulfate (R00509, EC 2.7.1.25). Catalysed by bifunctional enzyme CysN/CysC: cysN, cysC.

Modules complete in this genome
- De novo purine biosynthesis, PRPP + glutamine => IMP (M00048)
- Adenine ribonucleotide biosynthesis, IMP => ADP,ATP (M00049)
- Guanine ribonucleotide biosynthesis, IMP => GDP,GTP (M00050)
- PRPP biosynthesis, ribose-5P => PRPP (M00005)
- Guanine ribonucleotide degradation, GMP => Urate (M00959)
- Adenine ribonucleotide degradation, AMP => Urate (M00958)
